5-phospho-alpha-D-ribose 1-diphosphate biosynthesis in Anaerobium acetethylicum

Class: Metabolic intermediate biosynthesis. Proteins placed by automatic annotation (unreviewed entries).

Member: phosphopentomutase (EC 5.4.2.7). Genes: deoB (SAMN05421730_100972, A0A1D3TTK4)
  alpha-D-ribose 1-phosphate = D-ribose 5-phosphate [RHEA:18793]
  2-deoxy-alpha-D-ribose 1-phosphate = 2-deoxy-D-ribose 5-phosphate [RHEA:27658]
